Cytoskeleton organisation > microfilament network > actin polymerisation > SCAR/WAVE ARP2/3-activating complex > component PIROGI
Lotus japonicus, MapMan bin assignment (PLAZA 5.0)

Identifier: 20.2.2.2.1
Parent bin: Cytoskeleton organisation > microfilament network > actin polymerisation > SCAR/WAVE ARP2/3-activating complex

Genes assigned to this bin (1):
- Lj1g0020458
